L-tryptophan biosynthesis in Metschnikowia pulcherrima

Class: Amino-acid biosynthesis. Proteins placed by automatic annotation (unreviewed entries).

Sub-pathway: L-tryptophan from chorismate
Step 4 of 5: indole-3-glycerol-phosphate synthase (EC 4.1.1.48); anthranilate synthase (EC 4.1.3.27). Genes: HF325_003151 (A0A8H7L9W5)
  1-(2-carboxyphenylamino)-1-deoxy-D-ribulose 5-phosphate + H(+) = (1S,2R)-1-C-(indol-3-yl)glycerol 3-phosphate + CO2 + H2O [RHEA:23476]
  chorismate + L-glutamine = anthranilate + pyruvate + L-glutamate + H(+) [RHEA:21732]
Step 5 of 5: tryptophan synthase (EC 4.2.1.20). Genes: HF325_002088 (A0A8H7GW71)
  (1S,2R)-1-C-(indol-3-yl)glycerol 3-phosphate + L-serine = D-glyceraldehyde 3-phosphate + L-tryptophan + H2O [RHEA:10532]

Not placed at a step:
Other members. Genes: HF325_004449 (A0A8H7LAP7), HF325_004030 (A0A8H7LAT0)
